Amino acids and related molecules in Actinomyces provencensis SN12
Subsystem of EMBL GEMs Actinomyces provencensis SN12, a genome-scale metabolic model of Actinomyces provencensis SN12. It holds 3 reactions and 2 genes.
The model file names no subsystems; reactions are grouped by the subsystem or pathway that their identifiers have in BiGG, VMH, KEGG or MetaCyc, so a group may be only a fragment of its pathway.

1. Acetylornithine deacetylase, EC 3.5.1.14, 3.5.1.16
   N2-Acetyl-L-ornithine + H2O → Acetate + L Ornithine  (cytosol)

2. Ornithine transaminase, EC 2.6.1.13
   2-Oxoglutarate + L Ornithine → L-Glutamate + L-Glutamate 5-semialdehyde  (cytosol)
   Genes: WP_078062399.1

3. Tryptophanase  L cysteine, EC 4.4.1.1, 4.4.1.28, 4.4.1.8
   L-Cysteine + H2O → H+ + Hydrogen sulfide + Ammonium + Pyruvate  (cytosol)
   Genes: WP_075888535.1

Genes: WP_078062399.1, WP_075888535.1